Pathway: Oxidative phosphorylation - Serratia inhibens
KEGG pathway sply00190
Organism: Serratia inhibens (Prokaryotes > Bacteria > Enterobacteria > Serratia)
Projected from a reference pathway through KEGG orthologs, so not all of it need apply to this organism.
Class: Metabolism > Energy metabolism

Reactions:
- Succinate + Quinone => Fumarate + Hydroquinone. Quinone + Succinate <=> Hydroquinone + Fumarate (R02164, EC 1.3.5.1). Catalysed by succinate dehydrogenase flavoprotein subunit: sdhA (Q5A_006355); succinate dehydrogenase iron-sulfur subunit: sdhB (Q5A_006360); succinate dehydrogenase cytochrome b subunit: sdhC (Q5A_006345); succinate dehydrogenase membrane anchor subunit: sdhD (Q5A_006350); succinate dehydrogenase flavoprotein subunit: frdA (Q5A_001635); succinate dehydrogenase iron-sulfur subunit: frdB (Q5A_001630); succinate dehydrogenase subunit C: frdC (Q5A_001625); succinate dehydrogenase subunit D: frdD (Q5A_001620).
- Ubiquinone + NADH + H+ => Ubiquinol + NAD+. Ubiquinone + NADH + H+ + 4 H+ <=> Ubiquinol + NAD+ + 4 H+ (R11945, EC 7.1.1.2). Catalysed by NADH-quinone oxidoreductase subunit A: ndhC (Q5A_017500); NADH-quinone oxidoreductase subunit B: nuoB (Q5A_017495); NADH-quinone oxidoreductase subunit E: nuoE (Q5A_017485); NADH-quinone oxidoreductase subunit F: nuoF (Q5A_017480); NADH-quinone oxidoreductase subunit G: nuoG (Q5A_017475); NADH-quinone oxidoreductase subunit H: nuoH (Q5A_017470); NADH-quinone oxidoreductase subunit I: nuoI_1 (Q5A_017465); NADH-quinone oxidoreductase subunit J: nuoJ (Q5A_017460); NADH-quinone oxidoreductase subunit K: nuoK (Q5A_017455); NADH-quinone oxidoreductase subunit L: nuoL (Q5A_017450); NADH-quinone oxidoreductase subunit M: nuoM (Q5A_017445); NADH-quinone oxidoreductase subunit N: nuoN (Q5A_017440); NADH-quinone oxidoreductase subunit C/D: nuoC (Q5A_017490).

Other genes on the map:
- ndh (Q5A_009625): NADH dehydrogenase [K03885; EC 1.6.5.9]
- Q5A_018670: NADH dehydrogenase-like protein [K03885; EC 1.6.5.9]
- cyoE (Q5A_004925): Protoheme IX farnesyltransferase [K02257; EC 2.5.1.141]
- cyoD (Q5A_004930): Cytochrome bo(3) ubiquinol oxidase subunit 4 [K02300]
- cyoC (Q5A_004935): Cytochrome bo(3) ubiquinol oxidase subunit 3 [K02299]
- cyoB (Q5A_004940): Cytochrome bo(3) ubiquinol oxidase subunit 1 [K02298; EC 7.1.1.3]
- cyoA (Q5A_004945): Cytochrome bo(3) ubiquinol oxidase subunit 2 [K02297; EC 7.1.1.3]
- cydA_1 (Q5A_006390): Cytochrome bd-I ubiquinol oxidase subunit 1 [K00425; EC 7.1.1.7]
- cydA_2 (Q5A_014945): Cytochrome bd-I ubiquinol oxidase subunit 1 [K00425; EC 7.1.1.7]
- cydB (Q5A_006395): Cytochrome bd-I ubiquinol oxidase subunit 2 [K00426; EC 7.1.1.7]
- appB (Q5A_014950): Cytochrome bd-II ubiquinol oxidase subunit 2 [K00426; EC 7.1.1.7]
- cydX (Q5A_006400): Cytochrome bd-I ubiquinol oxidase subunit X [K00424; EC 7.1.1.7]
- atpA (Q5A_025480): ATP synthase subunit alpha [K02111; EC 7.1.2.2, 7.2.2.1]
- atpD (Q5A_025490): ATP synthase subunit beta [K02112; EC 7.1.2.2, 7.2.2.1]
- atpG (Q5A_025485): ATP synthase gamma chain [K02115]
- atpH (Q5A_025475): ATP synthase subunit delta [K02113]
- atpC (Q5A_025495): ATP synthase epsilon chain [K02114]
- atpB (Q5A_025460): ATP synthase subunit a [K02108]
- atpF (Q5A_025470): ATP synthase subunit b [K02109]
- atpE (Q5A_025465): ATP synthase subunit c [K02110]
- ppa (Q5A_001865): Inorganic pyrophosphatase [K01507; EC 3.6.1.1]
- ppk (Q5A_018765): Polyphosphate kinase [K00937; EC 2.7.4.1]
- Q5A_013460: hypothetical protein [K22468; EC 2.7.4.34]

Compounds on the reference map, across all species:
H2O; ATP; NAD+; NADH; Oxygen; ADP; Orthophosphate; Diphosphate; Succinate; H+; Fumarate; Triphosphate

Modules complete in this genome:
- Fumarate reductase, prokaryotes (M00150)
- Cytochrome bd ubiquinol oxidase (M00153)
- NADH:quinone oxidoreductase, prokaryotes (M00144)
- Succinate dehydrogenase, prokaryotes (M00149)
- Cytochrome o ubiquinol oxidase (M00417)
- F-type ATPase, prokaryotes and chloroplasts (M00157)
